Polypeptide chain elongation in Sutcliffiella cohnii

Class: Protein biosynthesis. Proteins placed by automatic annotation (unreviewed entries).

Other members. Genes: efp (BC6307_14755, A0A223KSZ0)
